L-methionine biosynthesis via de novo pathway in Deinococcus aerius

Class: Amino-acid biosynthesis. Proteins placed by automatic annotation (unreviewed entries).

Sub-pathway: L-homoserine from L-aspartate
Step 1 of 3: aspartate kinase (EC 2.7.2.4). Genes: DAERI_090219 (A0A2I9CX60)
  L-aspartate + ATP = 4-phospho-L-aspartate + ADP [RHEA:23776]
Step 2 of 3: aspartate-semialdehyde dehydrogenase (EC 1.2.1.11). Genes: asd (DAERI_110104, A0A2I9CXT6)
  L-aspartate 4-semialdehyde + phosphate + NADP(+) = 4-phospho-L-aspartate + NADPH + H(+) [RHEA:24284]

Sub-pathway: L-methionine from L-homocysteine (MetH route)
Step 1 of 1: methionine synthase (EC 2.1.1.13). Genes: DAERI_010148 (A0A2I9D0W3)
  (6S)-5-methyl-5,6,7,8-tetrahydrofolate + L-homocysteine = (6S)-5,6,7,8-tetrahydrofolate + L-methionine [RHEA:11172]

Sub-pathway: O-acetyl-L-homoserine from L-homoserine
Step 1 of 1: homoserine O-acetyltransferase (EC 2.3.1.31). Genes: metXA (DAERI_010313, A0A2I9DHI4)
  L-homoserine + acetyl-CoA = O-acetyl-L-homoserine + CoA [RHEA:13701]

Not placed at a step:
Other members. Genes: DAERI_010250 (A0A2I9DDR3)
